Starch and sucrose metabolism - Balaenoptera musculus (blue whale)
KEGG pathway bmus00500
Organism: Balaenoptera musculus (blue whale) (Eukaryotes > Animals > Mammals > Artiodactyla)
Derived from the reference map by orthology, which does not show that the pathway is active here.
Class: Metabolism > Carbohydrate metabolism

## Glycogen biosynthesis, glucose-1P => glycogen/starch (module M00854, complete in this genome)
Step 1: D-Glucose 1-phosphate => UDP-glucose. UTP + D-Glucose 1-phosphate <=> Diphosphate + UDP-glucose (R00289, EC 2.7.7.9). Catalysed by UTP--glucose-1-phosphate uridylyltransferase: 118895777, UGP2 (118905928).
Step 2: UDP-glucose => Amylose. UDP-glucose + Amylose <=> UDP + Amylose (R00292, EC 2.4.1.11). Catalysed by glycogen synthase: GYS1 (118884924), GYS2 (118901850); glycogenin: GYG2 (118888410), GYG1 (118894549).
Step 3: From the substrate of step 1: D-Glucose 1-phosphate => ADP-glucose. Reaction R00948. No gene is listed for this step.
Step 4: ADP-glucose => Amylose. Reaction R02421. No gene is listed for this step.
Step 5: Amylose <=> Starch (R02110, EC 2.4.1.18). Catalysed by 1,4-alpha-glucan branching enzyme: GBE1 (118894909).

## Glycogen degradation, glycogen => glucose-6P (module M00855, complete in this genome)
Step 1: Starch => D-Glucose 1-phosphate. Starch + Orthophosphate <=> Amylose + D-Glucose 1-phosphate (R02111, EC 2.4.1.1). Catalysed by glycogen phosphorylase: PYGB (118880638), PYGL (118891255), PYGM (118899466); glycogen debranching enzyme: AGL (118888497).
Step 2: D-Glucose 1-phosphate <=> D-Glucose 6-phosphate (R08639, EC 5.4.2.2). Catalysed by phosphoglucomutase: PGM1 (118890158).

## Further reactions
- D-Glucose => D-Glucose 6-phosphate. ATP + D-Glucose <=> ADP + D-Glucose 6-phosphate (R00299, EC 2.7.1.1, 2.7.1.2). Catalysed by hexokinase: HK1 (118882499), HKDC1 (118883066), HK3 (118893622), HK2 (118906046); glucokinase: GCK (118901272).
- D-Glucose 6-phosphate => D-Glucose. D-Glucose 6-phosphate + H2O <=> D-Glucose + Orthophosphate (R00303, EC 3.1.3.9). Catalysed by glucose-6-phosphatase: G6PC3 (118886111), G6PC1 (118887159), 118894052, G6PC2 (118898470).
- D-Glucose 6-phosphate <=> D-Fructose 6-phosphate (R00771, EC 5.3.1.9). Catalysed by glucose-6-phosphate isomerase: GPI (118884540).
- D-Glucose 1-phosphate => alpha-D-Glucose 1,6-bisphosphate. 3-Phospho-D-glyceroyl phosphate + D-Glucose 1-phosphate <=> 3-Phospho-D-glycerate + alpha-D-Glucose 1,6-bisphosphate (R01660, EC 2.7.1.106). Catalysed by glucose-1,6-bisphosphate synthase: PGM2L1 (118899838).
- Starch => D-Glucose. Starch + H2O <=> D-Glucose + Starch (R01790, EC 3.2.1.3). Catalysed by maltase-glucoamylase: 118900603, 118901203.
- Starch <=> Dextrin + Maltose (R02112, EC 3.2.1.1). Catalysed by alpha-amylase: 118880646.
- Maltose => D-Glucose. Maltose + H2O <=> 2 D-Glucose (R00028, EC 3.2.1.20). Catalysed by maltase-glucoamylase: 118900603, 118901203; lysosomal alpha-glucosidase: GAA (118886936); neutral alpha-glucosidase C: 118891308.
- Dextrin => D-Glucose. Dextrin + H2O <=> D-Glucose + Dextrin (R01791, EC 3.2.1.10, 3.2.1.3). Catalysed by sucrase-isomaltase: SI (118894529); maltase-glucoamylase: 118900603, 118901203.
- Maltodextrin => Maltose. Maltodextrin + H2O <=> Maltose (R11262, EC 3.2.1.1). Catalysed by alpha-amylase: 118880646.
- UDP-glucose => D-Glucose 1-phosphate. UDP-glucose + H2O <=> UMP + D-Glucose 1-phosphate (R00287, EC 3.6.1.9). Catalysed by ectonucleotide pyrophosphatase/phosphodiesterase family member 1/3: ENPP1 (118904948), ENPP3 (118904949).
- Sucrose => D-Glucose + D-Fructose. Sucrose + H2O <=> D-Fructose + D-Glucose (R00801, EC 3.2.1.10, 3.2.1.20, 3.2.1.48). Catalysed by sucrase-isomaltase: SI; maltase-glucoamylase: 118900603, 118901203; lysosomal alpha-glucosidase: GAA; neutral alpha-glucosidase C: 118891308.
- D-Fructose => D-Fructose 6-phosphate. ATP + D-Fructose <=> ADP + D-Fructose 6-phosphate (R00760, EC 2.7.1.1). Catalysed by hexokinase: HK1, HKDC1, HK3, HK2.
- Isomaltose => D-Glucose. Isomaltose + H2O <=> alpha-D-Glucose + D-Glucose (R01718, EC 3.2.1.10). Catalysed by sucrase-isomaltase: SI.

## Other genes on the map
- PGM2 (118895727): phosphoglucomutase-2 [K15779; EC 5.4.2.2, 5.4.2.7]

## Modules complete in this genome
- Glycogen degradation, glycogen => glucose-6P (M00855)
- Glycogen biosynthesis, glucose-1P => glycogen/starch (M00854)
